Ethanolamine degradation in Arcicella rosea

Class: Amine and polyamine degradation. Proteins placed by automatic annotation (unreviewed entries).

Member: ethanolamine ammonia-lyase (EC 4.3.1.7). Genes: eutB (HNP25_000805, A0A841EG97), eutC (HNP25_000811, A0A841ERU8)
  ethanolamine = acetaldehyde + NH4(+) [RHEA:15313]
